EMBL GEMs Ekhidna lutea DSM 19307, a genome-scale metabolic model of Ekhidna lutea DSM 19307: subsystems with one or two reactions
The model file names no subsystems; reactions are grouped by the subsystem or pathway that their identifiers have in BiGG, VMH, KEGG or MetaCyc, so a group may be only a fragment of its pathway.

Benzoate degradation
1. 3-oxoadipyl-CoA thiolase, EC 2.3.1.174
   CoA + 3-Oxoadipyl-CoA -> Acetyl-CoA + Succinyl-CoA  (cytosol)
   Genes: WP_089357415.1

Vitamins and Cofactor Biosynthesis
1. Acyl Carrier Protein Synthase, EC 3.6.1.-
   CoA + H2O -> 2 H+ + Pantetheine 4'-phosphate + Adenosine 3',5'-bisphosphate  (cytosol)
   Genes: WP_089358122.1
2. Phosphopantothenate-cysteine ligase, EC 6.3.2.5
   D-4'-Phosphopantothenate + CTP + L-Cysteine -> N-((R)-4-Phosphopantothenoyl)-L-cysteine + CDP + H+ + Phosphate  (cytosol)
   Genes: WP_089358300.1

Propanoate metabolism
1. Acetyl-CoA synthase (propionate), EC 6.2.1.17
   ATP + CoA + Propionate (n-C3:0) -> AMP + Propanoyl-CoA + Diphosphate  (cytosol)
   Genes: WP_089357571.1
2. Propionyl-CoA carboxylase, EC 6.4.1.3
   ATP + Bicarbonate + Propanoyl-CoA -> ADP + H+ + (S)-Methylmalonyl-CoA + Phosphate  (cytosol)
   Genes: WP_089357117.1 or (WP_089356783.1 and WP_089357117.1)

Pyruvate Met
1. Acylphosphatase (2), EC 3.6.1.7
   Acetyl phosphate + H2O -> Acetate + H+ + Phosphate  (cytosol)
   Genes: WP_089356462.1

Nucleotides and nucleic acids
1. Deoxycytidine kinase, EC 2.7.1.145, 2.7.1.213, 2.7.1.74
   ATP + Deoxycytidine -> ADP + DCMP + H+  (cytosol)
   Genes: WP_089357567.1
2. Uricase, EC 1.7.3.3
   2 H2O + O2 + Urate -> Allantoin + CO2 + Hydrogen peroxide  (cytosol)

Nucleotides
1. Adenylate kinase (d form)
   DAMP + DATP <-> 2 DADP  (cytosol)
   Genes: WP_089356529.1
2. Sulfate adenylyltransferase, EC 2.7.7.4
   ATP + H+ + Sulfate -> Adenosine 5'-phosphosulfate + Diphosphate  (cytosol)
   Genes: WP_089355398.1 and WP_089355399.1

IMP Biosynthesis
1. Phosphoribosylaminoimidazole carboxylase, EC 4.1.1.21
   5-amino-1-(5-phospho-D-ribosyl)imidazole + CO2 <-> 5-amino-1-(5-phospho-D-ribosyl)imidazole-4-carboxylate + H+  (cytosol)
   Genes: WP_089356379.1 and WP_089356380.1

Stickland Reaction
1. D-alanine transaminase, EC 2.6.1.21
   2-Oxoglutarate + D-Alanine <-> D-Glutamate + Pyruvate  (cytosol)
   Genes: WP_089357942.1

Glycerolipid metabolism
1. Alcohol dehydrogenase  glycerol  NADP, EC 1.1.1.72
   D-Glyceraldehyde + H+ + NADPH -> Glycerol + NADP+  (cytosol)
   Genes: WP_089355417.1 or WP_089355448.1
2. D-Glyceraldehyde dehydrogenase, EC 1.2.1.3
   D-Glyceraldehyde + H2O + NAD+ -> (R)-Glycerate + 2 H+ + NADH  (cytosol)
   Genes: WP_089355109.1

Redox Metabolism
1. Aldehyde dehydrogenase  formaldehyde  NAD, EC 1.2.1.46
   Formaldehyde + H2O + NAD+ -> Formate + 2 H+ + NADH  (cytosol)
   Genes: WP_089355109.1

Starch metabolism
1. Amylose hydrolysis by alpha-1,4-amylase
   199 H2O + Amylose (n=300 repeat units, alpha-1,4-glc) -> 100 D-Glucose + 100 Maltose  (extracellular space)
   Genes: WP_089358103.1

Phenylalanine, tyrosine and tryptophan biosynthesis
1. Anthranilate synthase 2, EC 4.1.3.27
   Chorismate + Ammonium -> Anthranilate + H+ + H2O + Pyruvate  (cytosol)
   Genes: WP_089358241.1 and WP_089358286.1

Sulfur metabolism
1. Adenosine 5'-phosphosulfate reductase;, EC 1.8.4.10
   Adenosine 5'-phosphosulfate + Reduced thioredoxin -> AMP + 2 H+ + Sulfite + Oxidized thioredoxin  (cytosol)
   Genes: WP_089357948.1
2. Sulfite reductase (menaquinol) periplasmic
   3 Menaquinol 8 [cytosol] + 2 H+ [periplasm] + Sulfite [periplasm] -> 3 Menaquinone 8 [cytosol] + 3 H2O [periplasm] + Hydrogen sulfide [periplasm]

Alternate Carbon and Nitrogen source, Amines and Polyamines Metabolism
1. CHOLINE-SULFATASE-RXN, EC 3.1.6.6
   H2O + Choline sulfate -> Choline + H+ + Sulfate  (cytosol)
   Genes: WP_089355428.1

Purine metabolism
1. Deoxyadenosine kinase, EC 2.7.1.76
   ATP + Deoxyadenosine -> ADP + DAMP + H+  (cytosol)
   Genes: WP_089357567.1

Other Amino Acid Metabolism
1. D amino acid oxidase, EC 1.4.3.3
   D-Alanine + H2O + O2 -> Hydrogen peroxide + Ammonium + Pyruvate  (cytosol)
   Genes: WP_089356044.1 or WP_089356522.1
2. G glutamyltransferase, EC 2.3.2.2
   L-Alanine + Reduced glutathione -> Cys-Gly + 5 L Glutamyl L alanine  (cytosol)
   Genes: WP_089357000.1

Lysine biosynthesis
1. Dihydrodipicolinate reductase (NADH) reversible, EC 1.3.1.26
   2,3-Dihydrodipicolinate + H+ + NADH <-> NAD+ + 2,3,4,5-Tetrahydrodipicolinate  (cytosol)
   Genes: WP_089356011.1

Folate biosynthesis
1. Dihydroneopterin aldolase
   Dihydroneopterin -> Glycolaldehyde + 2 Amino 4 hydroxy 6 hydroxymethyl 7 8 dihydropteridine  (cytosol)
   Genes: WP_089357223.1
2. PABB, EC 2.6.1.85
   Chorismate + Ammonium -> 4-amino-4-deoxychorismate + H2O  (cytosol)
   Genes: WP_089356604.1

UTP/CTP de novo Synthesis
1. DHORD3, EC 1.3.3.1
   (S)-Dihydroorotate + Menaquinone 6 <-> Orotate + Menaquinol 6  (cytosol)
   Genes: WP_089357027.1

Phenylacetyl-CoA pathway
1. 1,2-Dihydroxy-1,2-dihydrophenylacetyl-CoA Hydratase/Isomerase/Ketothiolase complex
   CoA + 2 H2O + 1,2-Dihydroxy-1,2-dihydrophenylacetyl-CoA -> (3S)-3-Hydroxyadipyl-CoA + Acetyl-CoA + H+ + H2  (cytosol)
   Genes: WP_089356722.1 and WP_089357415.1 and WP_089357420.1

Tetrahydrobiopterin
1. 6,7-dihydropteridine reductase, EC 1.5.1.34
   H+ + NADH + 6,7-Dihydrobiopterin -> NAD+ + Tetrahydrobiopterin  (cytosol)

Polyprenyl Metabolism
1. Decaprenyl synthase, EC 2.5.1.91
   Farnesyl diphosphate + 7 Isopentenyl diphosphate -> 7 Diphosphate + All trans Decaprenyl diphosphate  (cytosol)
   Genes: WP_089355602.1
2. Undecaprenyl-diphosphate synthase
   Isopentenyl diphosphate + All trans Decaprenyl diphosphate -> Diphosphate + Undecaprenyl diphosphate  (cytosol)
   Genes: WP_089355602.1

Cellulose Metabolism
1. Endoglucanase (beta-1,4 glc) (extracellular)
   124 H2O + Celluose (n=500 repeating units, beta-1,4 glc) -> 125 Cellulose (n=4 repeating units)  (extracellular space)
   Genes: WP_089356603.1

Phosphate and sulfur
1. FMN dependent monooxygenase  hexanesulfonate
   O2 + Flavin mononucleotide reduced + Hexanesulfonate -> FMN + H+ + H2O + Sulfite + Hexanal  (cytosol)
2. FMN dependent monooxygenase  taurine
   O2 + Taurine + Flavin mononucleotide reduced -> FMN + H+ + H2O + Sulfite + Aminoacetaldehyde  (cytosol)

Central Metabolism
1. 3-oxoacid CoA-transferase (Succinyl-CoA: acetoacetate), EC 2.8.3.5
   Acetoacetate + Succinyl-CoA -> Acetoacetyl-CoA + Succinate  (cytosol)
   Genes: WP_089356217.1 or WP_089356218.1 or (WP_089356217.1 and WP_089356218.1)
2. Fumarate reductase / succinate dehydrogenase (irreversible) (periplasmic, membrane potential dissipating)
   Menaquinone 8 [cytosol] + Succinate [cytosol] + 2 H+ [periplasm] -> Fumarate [cytosol] + 2 H+ [cytosol] + Menaquinol 8 [cytosol]
   Genes: WP_089357616.1 and WP_089357617.1 and WP_089357618.1

Glycine, serine and threonine metabolism
1. Glycine-cleavage complex, EC 1.4.4.2
   Glycine + H+ + Lipoylprotein -> CO2 + S Aminomethyldihydrolipoylprotein  (cytosol)

One carbon pool by folate
1. Glycine cleavage complex, EC 2.1.2.10
   5,6,7,8-Tetrahydrofolate + S Aminomethyldihydrolipoylprotein -> 5,10-Methylenetetrahydrofolate + Ammonium + Dihydrolipolprotein  (cytosol)
   Genes: WP_089356514.1 or (WP_089356514.1 and WP_089356587.1)

Membrane Metabolism
1. GGLUCT2
   5 L Glutamyl L alanine -> L-Alanine + 5-Oxoproline  (cytosol)

Galactose metabolism
1. Beta-glucuronidase (tryptophanyl)
   H2O + Tryptophanyl-beta-D-glucuronide -> D-Glucuronate + H+ + L-Tryptophan  (cytosol)
2. Glucuronosyltransferase (tryptophanyl)
   L-Tryptophan + UDP-D-glucuronate <-> UDP + Tryptophanyl-beta-D-glucuronide  (cytosol)

Glyoxylate and dicarboxylate metabolism
1. Glycine oxidase, EC 1.4.3.19, 1.4.3.3
   Glycine + H2O + O2 -> Glyoxylate + Hydrogen peroxide + Ammonium  (cytosol)
   Genes: WP_089356522.1
2. Glyoxylate oxidase
   Glyoxylate + H2O + NAD+ -> 2 H+ + NADH + Oxalate  (cytosol)
   Genes: WP_089355109.1

Glyoxylate Metabolism
1. Glycerate kinase, EC 2.7.1.31
   ATP + (R)-Glycerate -> 3-Phospho-D-glycerate + ADP + H+  (cytosol)

Glycogen Metabolism
1. Glycogen hydrolysis by samylases
   1124 H2O + Glycogen (n=1500 repeat units) (glc alpha 1,4/6 glc) -> 750 D-Glucose + 375 Maltose  (extracellular space)
   Genes: WP_089358103.1

Calvin cycle/Pentose phosphate pathway
1. Glyoxalase I; Ni-dependent, EC 4.4.1.5
   (R)-S-Lactoylglutathione <-> Reduced glutathione + Methylglyoxal  (cytosol)

Glutathione metabolism
1. Glutathione peridoxase, EC 1.11.1.9
   2 Reduced glutathione + Hydrogen peroxide -> Oxidized glutathione + 2 H2O  (cytosol)
   Genes: WP_089355607.1
2. 5-Oxoproline amidohydrolase (ATP-hydrolysing) (ir), EC 3.5.2.9
   ATP + 2 H2O + 5-Oxoproline -> ADP + L-Glutamate + H+ + Phosphate  (cytosol)

Butanoate metabolism
1. HCO3 equilibration reaction, EC 4.2.1.1
   CO2 + H2O <-> H+ + Bicarbonate  (cytosol)
   Genes: WP_089354846.1 or WP_089355675.1 or WP_089357418.1 (can also be spontaneous)

Putative Transporters
1. 3-(3-hydroxyphenyl)propionate transport via proton symport, reversible
   3-(3-hydroxy-phenyl)propionate [extracellular space] + H+ [extracellular space] <-> 3-(3-hydroxy-phenyl)propionate [cytosol] + H+ [cytosol]
   Genes: WP_089357383.1

Fatty acid elongation
1. B-ketoacyl synthetase (palmitate, n-C16:0), EC 2.3.1.85
   Acetyl-CoA + 20 H+ + 7 Malonyl-CoA + 14 NADPH -> 7 CO2 + 8 CoA + 6 H2O + Hexadecanoate (n-C16:0) + 14 NADP+  (cytosol)
   Genes: (WP_089355612.1 and WP_089358164.1) or (WP_089355563.1 and WP_089355564.1 and WP_089355582.1 and WP_089357311.1 and WP_089357621.1 and WP_089358164.1)

Respiratory chain
1. LDH D1
   D-Lactate + Menaquinone 6 -> Pyruvate + Menaquinol 6  (cytosol)
   Genes: WP_089354928.1

Laminarine Metabolism
1. Laminarinase (extracellular)
   14 H2O + Laminarin (n=30 repeat units, beta -1,3 glc) -> 15 Laminaribiose  (extracellular space)
   Genes: WP_089358280.1

Terpenoid backbone biosynthesis
1. 2C-methyl-D-erythritol 2,4 cyclodiphosphate dehydratase
   2-C-methyl-D-erythritol 2,4-cyclodiphosphate + NADPH -> 1-hydroxy-2-methyl-2-(E)-butenyl 4-diphosphate + H2O + NADP+  (cytosol)
   Genes: WP_089356339.1

Inositol phosphate metabolism
1. Myo Inositol 1 phosphate synthase, EC 5.5.1.4
   D-Glucose 6-phosphate -> 1D-myo-Inositol 1-phosphate  (cytosol)
   Genes: WP_089355569.1

1 2 Propanediol Catabolism
1. Methylmalonate-semialdehyde dehydrogenase (propanol), EC 1.2.1.87
   CoA + NAD+ + Propanal <-> H+ + NADH + Propanoyl-CoA  (cytosol)

Other
1. Ammomnium proton dissociation
   H+ + Ammonia <-> Ammonium  (cytosol)
   Genes: none (spontaneous)

Biomass and maintenance functions
1. Nucleoside-triphosphatase (ATP), EC 3.6.4.9
   ATP + H2O -> ADP + H+ + Phosphate  (cytosol)
   Genes: WP_089356608.1 or WP_089356773.1 or WP_089356953.1
2. ATP maintenance requirement, EC 3.6.1.15, 3.6.1.3, 3.6.1.5
   ATP + H2O -> ADP + H+ + Phosphate  (cytosol)
   Genes: none (spontaneous)

Nitrite metabolism
1. NTRARz
   Nitrate + Reduced thioredoxin -> H2O + Nitrite + Oxidized thioredoxin  (cytosol)
   Genes: WP_089356952.1

Gluconeogenesis
1. Pyruvate dehydrogenase (lipoamide), EC 1.2.4.1
   H+ + Pyruvate + Lipoamide -> CO2 + S-Acetyldihydrolipoamide  (cytosol)
   Genes: WP_089355583.1
2. Pyruvate dehydrogenase (dihydrolipoamide) reversible, EC 2.3.1.12
   CoA + S-Acetyldihydrolipoamide <-> Acetyl-CoA + Dihydrolipoamide  (cytosol)

Phenylalanine metabolism
1. Phenylacetyl-CoA oxygenase/reductase
   H2 + O2 + Phenylacetyl-CoA -> 1,2-Dihydroxy-1,2-dihydrophenylacetyl-CoA  (cytosol)
   Genes: (WP_089356724.1 and WP_089356725.1 and WP_089356726.1 and WP_089356727.1 and WP_089356728.1) or (WP_089356724.1 and WP_089356725.1 and WP_089356726.1 and WP_089356727.1 and WP_089357380.1)

Homogentisate Pathway
1. L-Phenylalanine,tetrahydrobiopterin:oxygen oxidoreductase (4-hydroxylating) Phenylalanine, tyrosine and tryptophan biosynthesis EC:1.14.16.1
   O2 + L-Phenylalanine + Tetrahydrobiopterin -> H2O + L-Tyrosine + 6,7-Dihydrobiopterin  (cytosol)
   Genes: WP_089358234.1

Respiration
1. Polyphosphate kinase
   ATP + Diphosphate -> ADP + Inorganic triphosphate  (cytosol)
   Genes: WP_089356374.1 or WP_089358274.1
2. Polyphosphate kinase
   ATP + Phosphate -> ADP + Diphosphate  (cytosol)
   Genes: WP_089356374.1 or WP_089358274.1

Vitamin B6 metabolism
1. Pyridoxine oxidase, EC 1.4.3.5
   O2 + Pyridoxine -> Hydrogen peroxide + Pyridoxal  (cytosol)
   Genes: WP_089357856.1

Pyridoxine Metabolism
1. Pyridoxal oxidase, EC 1.4.3.5
   2 Hydrogen peroxide + Pyridoxamine -> 2 H2O + Ammonium + 0.5 O2 + Pyridoxal  (cytosol)
   Genes: WP_089357856.1

Fructose and mannose metabolism
1. D sorbitol dehydrogenase  D fructose producing, EC 1.1.1.15
   NAD+ + D-Sorbitol -> D-Fructose + H+ + NADH  (cytosol)

Secondary transporters
1. D sorbitol transport in via proton symport
   H+ [extracellular space] + D-Sorbitol [extracellular space] -> H+ [cytosol] + D-Sorbitol [cytosol]
   Genes: WP_089358110.1

Alanine, aspartate and glutamate metabolism
1. Serine-pyruvate aminotransferase, EC 2.6.1.51
   Pyruvate + L-Serine <-> L-Alanine + Hydroxypyruvate  (cytosol)

Lipopolysaccharide biosynthesis
1. DTDP-4-dehydrorhamnose reductase, EC 1.1.1.133
   DTDP-L-rhamnose + NADP+ <-> DTDP-4-dehydro-6-deoxy-L-mannose + H+ + NADPH  (cytosol)
   Genes: WP_089355166.1

Cofactor and Prosthetic Group Metabolism
1. Hydrogen peroxide reductase (thioredoxin), EC 1.11.1.16
   Hydrogen peroxide + Reduced thioredoxin -> 2 H2O + Oxidized thioredoxin  (cytosol)
   Genes: (WP_089357673.1 and WP_089358394.1) or (WP_089357778.1 and WP_089358394.1)